Menaquinone biosynthesis in Salinicola socius

Class: Quinol/quinone metabolism. Proteins placed by automatic annotation (unreviewed entries).

Sub-pathway: menaquinol from 1,4-dihydroxy-2-naphthoate
Step 2 of 2: demethylmenaquinone methyltransferase (EC 2.1.1.163); 2-methoxy-6-polyprenyl-1,4-benzoquinol methylase (EC 2.1.1.201). Genes: ubiE (BTW07_00245, A0A1Q8SX40)
  a 2-demethylmenaquinol + S-adenosyl-L-methionine = a menaquinol + S-adenosyl-L-homocysteine + H(+) [RHEA:42640]
  a 2-methoxy-6-(all-trans-polyprenyl)benzene-1,4-diol + S-adenosyl-L-methionine = a 5-methoxy-2-methyl-3-(all-trans-polyprenyl)benzene-1,4-diol + S-adenosyl-L-homocysteine + H(+) [RHEA:28286]
